# Ribosome - Metarhizium acridum
KEGG pathway maw03010
Organism: Metarhizium acridum (Eukaryotes > Fungi > Ascomycetes > Sordariomycetes)
The steps and any description are KEGG's general ones. This genome's genes are matched to them by orthology.
Class: Genetic Information Processing > Translation

[Genes]
* J3458_001668 (19250364): large subunit ribosomal protein L1 [K02863]
* J3458_014561 (19253395): large subunit ribosomal protein L10 [K02864]
* RPL10A (19247432): large subunit ribosomal protein L10Ae [K02865]
* MRPL19_1 (19245626): large subunit ribosomal protein L11 [K02867]
* RPL11_1 (19249557): large subunit ribosomal protein L11e [K02868]
* RPL16A (19249869): large subunit ribosomal protein L13Ae [K02872]
* rpl13_1 (19249103): large subunit ribosomal protein L13e [K02873]
* J3458_019796 (19249150): large subunit ribosomal protein L14e [K02875]
* MRPL10_1 (19245904): large subunit ribosomal protein L15 [K02876]
* RPL15 (19249984): large subunit ribosomal protein L15e [K02877]
* mrpl8 (19248195): large subunit ribosomal protein L17 [K02879]
* RPL20B (19251947): large subunit ribosomal protein L18Ae [K02882]
* RPL18A_1 (19245109): large subunit ribosomal protein L18e [K02883]
* GCN1_2 (90962435): large subunit ribosomal protein L19e [K02885]
* RML2_1 (19251436): large subunit ribosomal protein L2 [K02886]
* J3458_003326 (19249613): large subunit ribosomal protein L21 [K02888]
* RPL21A_1 (19249665): large subunit ribosomal protein L21e [K02889]
* RPL22 (19246917): large subunit ribosomal protein L22e [K02891]
* MRP20 (19245606): large subunit ribosomal protein L23 [K02892]
* RPL25_1 (19246209): large subunit ribosomal protein L23Ae [K02893]
* RPL23A_1 (19249807): large subunit ribosomal protein L23e [K02894]
* J3458_004251 (19246117): large subunit ribosomal protein L24 [K02895]
* RPL24_1 (19245190): large subunit ribosomal protein L24e [K02896]
* RLP24_1 (90963403): large subunit ribosomal protein L24e [K02896]
* RPL26A_1 (19247879): large subunit ribosomal protein L26e [K02898]
* MRPL2_2 (19251653): large subunit ribosomal protein L27 [K02899]
* RPL28 (19252011): large subunit ribosomal protein L27Ae [K02900]
* RPL27B_3 (19246328): large subunit ribosomal protein L27e [K02901]
* J3458_005263 (19253078): large subunit ribosomal protein L28 [K02902]
* J3458_003776 (19244662): large subunit ribosomal protein L28e [K02903]
* J3458_000159 (90961328): large subunit ribosomal protein L3 [K02906]
* MRPL33 (19247938): large subunit ribosomal protein L30 [K02907]
* RPL30_1 (19246897): large subunit ribosomal protein L30e [K02908]
* RPL31B (19251926): large subunit ribosomal protein L31e [K02910]
* rec14_2 (90962457): large subunit ribosomal protein L32 [K02911]
* RPL32 (19245961): large subunit ribosomal protein L32e [K02912]
* RPL34B (19245980): large subunit ribosomal protein L34e [K02915]
* RPL33B (19251830): large subunit ribosomal protein L35Ae [K02917]
* rpl35 (19251390): large subunit ribosomal protein L35e [K02918]
* J3458_019909 (19250511): large subunit ribosomal protein L36 [K02919]
* rpl36_1 (19244842): large subunit ribosomal protein L36e [K02920]
* RPL37B (19245211): large subunit ribosomal protein L37e [K02922]
* RPL38 (19248356): large subunit ribosomal protein L38e [K02923]
* RPL3 (19250851): large subunit ribosomal protein L3e [K02925]
* RPL44_1 (19248656): large subunit ribosomal protein L44e [K02929]
* RPL4B (19252708): large subunit ribosomal protein L4e [K02930]
* mrpl7 (19249536): large subunit ribosomal protein L5 [K02931]
* RPL6 (19251396): large subunit ribosomal protein L6e [K02934]
* MNP1_1 (19244949): large subunit ribosomal protein L7/L12 [K02935]
* rpl8_1 (19247733): large subunit ribosomal protein L7Ae [K02936]
* RPL7_1 (19252310): large subunit ribosomal protein L7e [K02937]
* RPL2 (19247439): large subunit ribosomal protein L8e [K02938]
* RPL9B (19248532): large subunit ribosomal protein L9e [K02940]
* RPP0 (19245348): large subunit ribosomal protein LP0 [K02941]
* RPP2B_1 (19253638): large subunit ribosomal protein LP2 [K02943]
* J3458_022016 (19250839): small subunit ribosomal protein S10e [K02947]
* J3458_014535 (19252624): small subunit ribosomal protein S11 [K02948]
* RPS11B_2 (19251590): small subunit ribosomal protein S11e [K02949]
* J3458_001254 (19248308): small subunit ribosomal protein S12 [K02950]
* RPS12 (19248050): small subunit ribosomal protein S12e [K02951]
* J3458_012823 (90963105): small subunit ribosomal protein S13 [K02952]
* RPS13 (19252455): small subunit ribosomal protein S13e [K02953]
* MRP2_2 (19253515): small subunit ribosomal protein S14 [K02954]
* RPS14B_1 (19252309): small subunit ribosomal protein S14e [K02955]
* RPS22 (19248051): small subunit ribosomal protein S15Ae [K02957]
* RPS15 (19247519): small subunit ribosomal protein S15e [K02958]
* MRPS16_1 (19246358): small subunit ribosomal protein S16 [K02959]
* RPS16 (19245962): small subunit ribosomal protein S16e [K02960]
* J3458_001084 (90961539): small subunit ribosomal protein S17 [K02961]
* RPS17B_2 (19253922): small subunit ribosomal protein S17e [K02962]
* J3458_005765 (19246874): small subunit ribosomal protein S18 [K02963]
* RPS18 (19250446): small subunit ribosomal protein S18e [K02964]
* RSM19_1 (19246527): small subunit ribosomal protein S19 [K02965]
* RPS19A_3 (19249733): small subunit ribosomal protein S19e [K02966]
* J3458_018796 (19248967): small subunit ribosomal protein S2 [K02967]
* RPS20 (19253786): small subunit ribosomal protein S20e [K02969]
* RPS21_1 (19249801): small subunit ribosomal protein S21e [K02971]
* rps23 (19253069): small subunit ribosomal protein S23e [K02973]
* RPS23A_1 (19253712): small subunit ribosomal protein S23e [K02973]
* J3458_016819 (19247145): small subunit ribosomal protein S24e [K02974]
* RPS26A (19246258): small subunit ribosomal protein S26e [K02976]
* ubi3 (19246257): ubiquitin-small subunit ribosomal protein S27Ae [K02977]
* rps27_2 (19251191): small subunit ribosomal protein S27e [K02978]
* RPS28A (19245245): small subunit ribosomal protein S28e [K02979]
* RPS2_2 (19251922): small subunit ribosomal protein S2e [K02981]
* rps30a (19251990): small subunit ribosomal protein S30e [K02983]
* RPS1_1 (19250765): small subunit ribosomal protein S3Ae [K02984]
* RPS3_1 (19252658): small subunit ribosomal protein S3e [K02985]
* J3458_020470 (19251081): small subunit ribosomal protein S4 [K02986]
* RPS4_1 (19245192): small subunit ribosomal protein S4e [K02987]
* MRPS5 (19249978): small subunit ribosomal protein S5 [K02988]
* RPS5 (19247957): small subunit ribosomal protein S5e [K02989]
* J3458_000948 (19245918): small subunit ribosomal protein S6 [K02990]
* RPS6 (19249961): small subunit ribosomal protein S6e [K02991]
* J3458_000642 (19247798): small subunit ribosomal protein S7 [K02992]
* RPS7A_1 (19250650): small subunit ribosomal protein S7e [K02993]
* J3458_020450 (19246184): small subunit ribosomal protein S8 [K02994]
* J3458_003738 (90962177): small subunit ribosomal protein S8 [K02994]
* RPS8A_1 (19249958): small subunit ribosomal protein S8e [K02995]
* MRPS9_1 (19244769): small subunit ribosomal protein S9 [K02996]
* RPS9B_1 (19249666): small subunit ribosomal protein S9e [K02997]
* RPS0_1 (19247911): small subunit ribosomal protein SAe [K02998]
* cpc2 (19245105): guanine nucleotide-binding protein subunit beta-2-like 1 protein [K14753]
* J3458_018838 (19248934): peptidyl-tRNA hydrolase ICT1 (large subunit ribosomal protein L58) [K15033; EC 3.1.1.29]
* RSM25_1 (19250114): small subunit ribosomal protein S23 [K17402]
* J3458_004605 (19245385): small subunit ribosomal protein S29 [K17408]
* J3458_021932 (19251533): small subunit ribosomal protein S33 [K17411]
* RSM24_1 (19248174): small subunit ribosomal protein S35 [K17413]
* J3458_005019 (19244587): small subunit ribosomal protein MRP21 [K17415]
* MRPL27 (19247831): large subunit ribosomal protein L41 [K17422]
* MRPL51_1 (19244711): large subunit ribosomal protein L43 [K17424]
* J3458_007226 (19248046): large subunit ribosomal protein L46 [K17427]
* MRPL4 (19245044): large subunit ribosomal protein L47 [K17428]
* J3458_018904 (19253792): large subunit ribosomal protein L49 [K17430]
* J3458_003268 (19251420): large subunit ribosomal protein L54 [K17435]
* MRPL25 (19245327): large subunit ribosomal protein L25 [K17438]
* MRPL35_2 (19251101): large subunit ribosomal protein L35 [K17439]
* J3458_022011 (19250842): large subunit ribosomal protein MRP49 [K17440]
* MRP10 (90962271): small subunit ribosomal protein S37 [K27290]
